Organism: Acinetobacter larvae. Proteins placed by automatic annotation (unreviewed entries).

Sub-pathway: L-homoserine from L-aspartate
Step 1 of 3: aspartate kinase (EC 2.7.2.4). Genes: BFG52_11500 (A0A1B2M160)
  L-aspartate + ATP = 4-phospho-L-aspartate + ADP [RHEA:23776]
Step 2 of 3: aspartate-semialdehyde dehydrogenase (EC 1.2.1.11). Genes: asd (BFG52_01805, A0A1B2LW95)
  L-aspartate 4-semialdehyde + phosphate + NADP(+) = 4-phospho-L-aspartate + NADPH + H(+) [RHEA:24284]
Step 3 of 3: homoserine dehydrogenase (EC 1.1.1.3). Genes: BFG52_15245 (A0A1B2M2Z1)
  L-homoserine + NAD(+) = L-aspartate 4-semialdehyde + NADH + H(+) [RHEA:15757]

Sub-pathway: O-succinyl-L-homoserine from L-homoserine
Step 1 of 1: homoserine O-succinyltransferase (EC 2.3.1.46). Genes: metXS (BFG52_14325, A0A1B2M2K1)
  L-homoserine + succinyl-CoA = O-succinyl-L-homoserine + CoA [RHEA:22008]

Sub-pathway: L-homocysteine from O-succinyl-L-homoserine
Step 1 of 1. Genes: metZ (BFG52_09435, A0A1B2M061)
  O-succinyl-L-homoserine + hydrogen sulfide = L-homocysteine + succinate [RHEA:27826]

Sub-pathway: L-methionine from L-homocysteine (MetH route)
Step 1 of 1: methionine synthase (EC 2.1.1.13). Genes: BFG52_03595 (A0A1B2LX70)
  (6S)-5-methyl-5,6,7,8-tetrahydrofolate + L-homocysteine = (6S)-5,6,7,8-tetrahydrofolate + L-methionine [RHEA:11172]

Not placed at a step:
Other members. Genes: BFG52_09185 (A0A1B2LZY7)

Pathway: L-methionine biosynthesis via de novo pathway (amino-acid biosynthesis) in Acinetobacter larvae.
